Pathway: Folate biosynthesis - Nocardia mangyaensis
KEGG pathway nsl00790
Organism: Nocardia mangyaensis (Prokaryotes > Bacteria > Actinomycetota > Nocardia)
Projected from a reference pathway through KEGG orthologs, so not all of it need apply to this organism.
Class: Metabolism > Metabolism of cofactors and vitamins

[Tetrahydrofolate biosynthesis, GTP => THF (module M00126, complete in this genome)]
Step 1: GTP => Formamidopyrimidine nucleoside triphosphate. GTP + H2O <=> Formamidopyrimidine nucleoside triphosphate (R00428, EC 3.5.4.16). Catalysed by GTP cyclohydrolase IA: BOX37_01830.
Step 2: Formamidopyrimidine nucleoside triphosphate => 2,5-Diaminopyrimidine nucleoside triphosphate. Formamidopyrimidine nucleoside triphosphate + H2O <=> 2,5-Diaminopyrimidine nucleoside triphosphate + Formate (R05046, EC 3.5.4.16). Catalysed by GTP cyclohydrolase IA: BOX37_01830.
Step 3: 2,5-Diaminopyrimidine nucleoside triphosphate <=> 2,5-Diamino-6-(5'-triphosphoryl-3',4'-trihydroxy-2'-oxopentyl)-amino-4-oxopyrimidine (R05048, EC 3.5.4.16). Catalysed by GTP cyclohydrolase IA: BOX37_01830.
Step 4: 2,5-Diamino-6-(5'-triphosphoryl-3',4'-trihydroxy-2'-oxopentyl)-amino-4-oxopyrimidine => 7,8-Dihydroneopterin 3'-triphosphate. 7,8-Dihydroneopterin 3'-triphosphate + H2O <=> 2,5-Diamino-6-(5'-triphosphoryl-3',4'-trihydroxy-2'-oxopentyl)-amino-4-oxopyrimidine (R04639, EC 3.5.4.16). Catalysed by GTP cyclohydrolase IA: BOX37_01830.
Step 5: 7,8-Dihydroneopterin 3'-triphosphate => Dihydroneopterin phosphate. Reaction R04638. No gene is listed for this step.
Step 6: Dihydroneopterin phosphate => 7,8-Dihydroneopterin. Reaction R04621. No gene is listed for this step.
  Alternative to steps 5-6: 7,8-Dihydroneopterin 3'-triphosphate => 7,8-Dihydroneopterin. 7,8-Dihydroneopterin 3'-triphosphate + 3 H2O <=> 7,8-Dihydroneopterin + 3 Orthophosphate (R04620, EC 3.1.3.1). Catalysed by alkaline phosphatase D: BOX37_08830, BOX37_19400, BOX37_23840.
Step 7: 7,8-Dihydroneopterin => 6-(Hydroxymethyl)-7,8-dihydropterin. 7,8-Dihydroneopterin <=> Glycolaldehyde + 6-(Hydroxymethyl)-7,8-dihydropterin (R03504, EC 4.1.2.25). Catalysed by 7,8-dihydroneopterin aldolase/epimerase/oxygenase: BOX37_01840.
Step 8: 6-(Hydroxymethyl)-7,8-dihydropterin => 6-Hydroxymethyl-7,8-dihydropterin diphosphate. ATP + 6-(Hydroxymethyl)-7,8-dihydropterin <=> AMP + 6-Hydroxymethyl-7,8-dihydropterin diphosphate (R03503, EC 2.7.6.3). Catalysed by 2-amino-4-hydroxy-6-hydroxymethyldihydropteridine diphosphokinase: BOX37_01845.
Step 9: From the product of step 7: 6-(Hydroxymethyl)-7,8-dihydropterin => Dihydropteroate. 6-(Hydroxymethyl)-7,8-dihydropterin + 4-Aminobenzoate <=> Dihydropteroate + H2O (R03066, EC 2.5.1.15). Catalysed by dihydropteroate synthase: BOX37_01835.
Step 10: From the product of step 8: 6-Hydroxymethyl-7,8-dihydropterin diphosphate => Dihydropteroate. 6-Hydroxymethyl-7,8-dihydropterin diphosphate + 4-Aminobenzoate <=> Diphosphate + Dihydropteroate (R03067, EC 2.5.1.15). Catalysed by dihydropteroate synthase: BOX37_01835.
Step 11: Dihydropteroate => Dihydrofolate. ATP + Dihydropteroate + L-Glutamate <=> ADP + Orthophosphate + Dihydrofolate (R02237, EC 6.3.2.12, 6.3.2.17). Catalysed by dihydrofolate synthase / folylpolyglutamate synthase: BOX37_06685.
Step 12: Dihydrofolate <=> Tetrahydrofolate. Tetrahydrofolate + NAD+ <=> Dihydrofolate + NADH + H+ (R00936, EC 1.5.1.3). Catalysed by dihydrofolate reductase: BOX37_28735. Alternatively: Tetrahydrofolate + NADP+ <=> Dihydrofolate + NADPH + H+ (R00939, EC 1.5.1.3). Catalysed by dihydrofolate reductase: BOX37_28735.

[Molybdenum cofactor biosynthesis, GTP => molybdenum cofactor (module M00880, partly present)]
Step 1: GTP => (8S)-3',8-Cyclo-7,8-dihydroguanosine 5'-triphosphate. GTP + S-Adenosyl-L-methionine + Reduced acceptor <=> (8S)-3',8-Cyclo-7,8-dihydroguanosine 5'-triphosphate + 5'-Deoxyadenosine + L-Methionine + Acceptor (R09394, EC 4.1.99.22). Catalysed by GTP 3',8-cyclase: BOX37_23180.
Step 2: (8S)-3',8-Cyclo-7,8-dihydroguanosine 5'-triphosphate => Precursor Z. (8S)-3',8-Cyclo-7,8-dihydroguanosine 5'-triphosphate + H2O <=> Precursor Z + Diphosphate (R11372, EC 4.6.1.17). Catalysed by cyclic pyranopterin monophosphate synthase: BOX37_23190.
Step 3: Precursor Z => Molybdopterin. Precursor Z + 2 Thiocarboxy-[sulfur-carrier protein] <=> Molybdopterin + 2 Sulfur-carrier protein (R09395, EC 2.8.1.12). Catalysed by molybdopterin synthase catalytic subunit: BOX37_23195.
Step 4: Molybdopterin => Adenylated molybdopterin. Reaction R09726. No gene is listed for this step.
Step 5: Adenylated molybdopterin => Molybdoenzyme molybdenum cofactor. Adenylated molybdopterin + Molybdate <=> Molybdoenzyme molybdenum cofactor + AMP + H2O (R09735, EC 2.10.1.1). Catalysed by molybdopterin molybdotransferase: BOX37_18710, BOX37_23185, BOX37_28435.

[Further reactions]
  GTP => 2,5-Diamino-6-(5-phospho-D-ribosylamino)pyrimidin-4(3H)-one. GTP + 4 H2O <=> Formate + 2,5-Diamino-6-(5-phospho-D-ribosylamino)pyrimidin-4(3H)-one + 2 Orthophosphate (R00425, EC 3.5.4.25). Catalysed by GTP cyclohydrolase II: BOX37_15970; 3,4-dihydroxy 2-butanone 4-phosphate synthase / GTP cyclohydrolase II: BOX37_19100.
  7,8-Dihydroneopterin => 7,8-Dihydroxanthopterin. 7,8-Dihydroneopterin + Oxygen <=> 7,8-Dihydroxanthopterin + Formate + Glycolaldehyde (R11037, EC 1.13.11.81). Catalysed by 7,8-dihydroneopterin aldolase/epimerase/oxygenase: BOX37_01840.
  7,8-Dihydroneopterin <=> 7,8-Dihydromonapterin (R11073, EC 5.1.99.8). Catalysed by 7,8-dihydroneopterin aldolase/epimerase/oxygenase: BOX37_01840.
  Dihydrofolate <=> Folate. Dihydrofolate + NAD+ <=> Folate + NADH + H+ (R02235, EC 1.5.1.3). Catalysed by dihydrofolate reductase: BOX37_28735.
  Folate => Tetrahydrofolate. Tetrahydrofolate + 2 NAD+ <=> Folate + 2 NADH + 2 H+ (R00937, EC 1.5.1.3). Catalysed by dihydrofolate reductase: BOX37_28735.
  Tetrahydrofolate <=> THF-L-glutamate. ATP + Tetrahydrofolate + L-Glutamate <=> ADP + Orthophosphate + THF-L-glutamate (R00942, EC 6.3.2.17). Catalysed by dihydrofolate synthase / folylpolyglutamate synthase: BOX37_06685.
  Folate => Tetrahydrofolate. Tetrahydrofolate + 2 NADP+ <=> Folate + 2 NADPH + 2 H+ (R00940, EC 1.5.1.3). Catalysed by dihydrofolate reductase: BOX37_28735.
  Dihydrofolate <=> Folate. Dihydrofolate + NADP+ <=> Folate + NADPH + H+ (R02236, EC 1.5.1.3). Catalysed by dihydrofolate reductase: BOX37_28735.
  Tetrahydrobiopterin => 4a-Hydroxytetrahydrobiopterin. L-Phenylalanine + Tetrahydrobiopterin + Oxygen <=> L-Tyrosine + 4a-Hydroxytetrahydrobiopterin (R07211, EC 1.14.16.1). Catalysed by phenylalanine-4-hydroxylase: BOX37_04625.
  4a-Hydroxytetrahydrobiopterin => Dihydrobiopterin. 4a-Hydroxytetrahydrobiopterin <=> Dihydrobiopterin + H2O (R04734, EC 4.2.1.96). Catalysed by 4a-hydroxytetrahydrobiopterin dehydratase: BOX37_25575.
  7,8-Dihydrobiopterin => Tetrahydrobiopterin. Tetrahydrobiopterin + NADP+ <=> 7,8-Dihydrobiopterin + NADPH + H+ (R11765, EC 1.5.1.3). Catalysed by dihydrofolate reductase: BOX37_28735.
  Chorismate => 4-Amino-4-deoxychorismate. Chorismate + L-Glutamine <=> 4-Amino-4-deoxychorismate + L-Glutamate (R01716, EC 2.6.1.85). Catalysed by para-aminobenzoate synthetase component II: BOX37_00090; para-aminobenzoate synthetase: BOX37_07560.
  4-Amino-4-deoxychorismate => 4-Aminobenzoate. 4-Amino-4-deoxychorismate <=> 4-Aminobenzoate + Pyruvate (R05553, EC 4.1.3.38). Catalysed by 4-amino-4-deoxychorismate lyase: BOX37_02750.
  THF-polyglutamate <=> THF-polyglutamate. ATP + THF-polyglutamate(n) + L-Glutamate <=> ADP + Orthophosphate + THF-polyglutamate(n+1) (R04241, EC 6.3.2.17). Catalysed by dihydrofolate synthase / folylpolyglutamate synthase: BOX37_06685.

[Compounds on the reference map, across all species]
GTP; Tetrahydrofolate; 5-Phospho-alpha-D-ribose 1-diphosphate; 4-Hydroxybenzoate; Chorismate; Glycolaldehyde; Dihydrobiopterin; Tetrahydrobiopterin; Dihydrofolate; Folate; 4-Aminobenzoate; Sepiapterin; Dihydropteroate; 5,6,7,8-Tetrahydromethanopterin; 6-(Hydroxymethyl)-7,8-dihydropterin; 2,5-Diamino-6-(5-phospho-D-ribosylamino)pyrimidin-4(3H)-one; Pyrimidodiazepine; 7,8-Dihydrobiopterin; THF-polyglutamate; 6-Pyruvoyltetrahydropterin; 6-Lactoyl-5,6,7,8-tetrahydropterin; 6-Hydroxymethyl-7,8-dihydropterin diphosphate; 7,8-Dihydroneopterin; 7,8-Dihydroneopterin 3'-triphosphate; Formamidopyrimidine nucleoside triphosphate; 2,5-Diaminopyrimidine nucleoside triphosphate; Molybdopterin; Dihydroneopterin phosphate; Neopterin; 7,8-Dihydromethanopterin; 2,5-Diamino-6-(5'-triphosphoryl-3',4'-trihydroxy-2'-oxopentyl)-amino-4-oxopyrimidine; Biopterin; THF-L-glutamate; 4-Amino-4-deoxychorismate; 4a-Hydroxytetrahydrobiopterin; 7-Cyano-7-carbaguanine; 7-Aminomethyl-7-carbaguanine; Molybdoenzyme molybdenum cofactor; Precursor Z; Tetrahydrosarcinapterin; Adenylated molybdopterin; Guanylyl molybdenum cofactor; 6-Carboxy-5,6,7,8-tetrahydropterin; 7-Carboxy-7-carbaguanine; L-threo-Tetrahydrobiopterin; 4-(beta-D-Ribofuranosyl)aniline 5'-phosphate; N-[(7,8-Dihydropterin-6-yl)methyl]-4-(beta-D-ribofuranosyl)aniline 5'-phosphate; 7,8-Dihydroneopterin 2'-phosphate; 7,8-Dihydroneopterin 2',3'-cyclic phosphate; 5,6,7,8-Tetrahydromonapterin; 7,8-Dihydromonapterin; 7,8-Dihydroxanthopterin; 7,8-Dihydromonapterin 3'-triphosphate; 4-(beta-D-Ribofuranosyl)phenol 5'-phosphate; (8S)-3',8-Cyclo-7,8-dihydroguanosine 5'-triphosphate; Cytidylyl molybdenum cofactor; Thio-molybdenum cofactor; 6-(1'-Hydroxy-2'-oxopropyl)-tetrahydropterin

[Modules complete in this genome]
  Tetrahydrofolate biosynthesis, GTP => THF (M00126)

[Related pathways]
  Purine metabolism; Benzoate degradation; Phenylalanine, tyrosine and tryptophan biosynthesis; One carbon pool by folate; Methane metabolism
